Organism: Prasinoderma coloniale
Source: MapMan bin assignment (PLAZA 5.0)

Membrane MF0 subcomplex (1):
PRCOL_00001803

Peripheral MF1 subcomplex (6):
PRCOL_00000458, PRCOL_00000946, PRCOL_00002269, PRCOL_00002886, PRCOL_00004246, PRCOL_00005051

Assembly (2):
PRCOL_00001693, PRCOL_00005737

MapMan bin: Cellular respiration > oxidative phosphorylation > ATP synthase complex
Identifier: 2.4.6
Parent bin: Cellular respiration > oxidative phosphorylation
Child terms with annotated genes: Cellular respiration > oxidative phosphorylation > ATP synthase complex > membrane MF0 subcomplex (1); Cellular respiration > oxidative phosphorylation > ATP synthase complex > peripheral MF1 subcomplex (6); Cellular respiration > oxidative phosphorylation > ATP synthase complex > assembly (2)
